Amino acid metabolism > biosynthesis > glutamate family > histidine > imidazoleglycerol-phosphate dehydratase
Phyllostachys edulis, MapMan bin assignment (PLAZA 5.0)

Identifier: 4.1.1.2.6
Parent bin: Amino acid metabolism > biosynthesis > glutamate family > histidine

Genes assigned to this bin (4):
- PH02Gene51005
- PH02Gene51030
- PH02Gene01795
- PH02Gene22004
